Protein export - Bdellovibrio reynosensis
KEGG pathway brey03060
Organism: Bdellovibrio reynosensis (Prokaryotes > Bacteria > Bdellovibrionota > Bdellovibrio)
Derived from the reference map by orthology, which does not show that the pathway is active here.
Only part of this genome's gene assignments is listed here.
Class: Genetic Information Processing > Folding, sorting and degradation

## Genes
ffs (MNR06_12885): signal recognition particle 4.5S RNA [K01983]
secA (MNR06_10630): preprotein translocase subunit SecA [K03070; EC 7.4.2.8]
secD (MNR06_02400): preprotein translocase subunit SecD [K03072]
secE (MNR06_16000): preprotein translocase subunit SecE [K03073]
secF (MNR06_02405): preprotein translocase subunit SecF [K03074]
secY (MNR06_16155): preprotein translocase subunit SecY [K03076]
lepB (MNR06_08280): signal peptidase I [K03100; EC 3.4.21.89]
lepB (MNR06_08285): signal peptidase I [K03100; EC 3.4.21.89]
lspA (MNR06_14420): signal peptidase II [K03101; EC 3.4.23.36]
MNR06_15015: signal peptidase II [K03101; EC 3.4.23.36]
ffh (MNR06_02965): signal recognition particle protein [K03106; EC 3.6.5.4]
ftsY (MNR06_07045): fused signal recognition particle receptor [K03110]
tatA (MNR06_02540): sec-independent protein translocase protein TatA [K03116]
yajC (MNR06_02395): preprotein translocase subunit YajC [K03210]
